L-tryptophan biosynthesis in Cyclospora cayetanensis

Class: Amino-acid biosynthesis. Proteins placed by automatic annotation (unreviewed entries).

Sub-pathway: L-tryptophan from chorismate
Step 4 of 5: indole-3-glycerol-phosphate synthase (EC 4.1.1.48). Genes: cyc_03885 (A0A1D3CWJ3), LOC34620504 (A0A6P5WCS5)
  1-(2-carboxyphenylamino)-1-deoxy-D-ribulose 5-phosphate + H(+) = (1S,2R)-1-C-(indol-3-yl)glycerol 3-phosphate + CO2 + H2O [RHEA:23476]
